Pathway: Valine, leucine and isoleucine degradation - Gloeocapsopsis dulcis
KEGG pathway gdu00280
Organism: Gloeocapsopsis dulcis (Prokaryotes > Bacteria > Cyanobacteriota > Gloeocapsopsis)
Derived from the reference map by orthology, which does not show that the pathway is active here.
Class: Metabolism > Amino acid metabolism

Reactions:
* L-Leucine <=> 4-Methyl-2-oxopentanoate. L-Leucine + 2-Oxoglutarate <=> 4-Methyl-2-oxopentanoate + L-Glutamate (R01090, EC 2.6.1.42). Catalysed by branched-chain amino acid aminotransferase: P0S91_12635.
* Enzyme N6-(dihydrolipoyl)lysine => Enzyme N6-(lipoyl)lysine. Enzyme N6-(dihydrolipoyl)lysine + NAD+ <=> Enzyme N6-(lipoyl)lysine + NADH + H+ (R07618, EC 1.8.1.4). Catalysed by dihydrolipoyl dehydrogenase: lpdA (P0S91_03110).
* (S)-3-Hydroxyisobutyrate <=> (S)-Methylmalonate semialdehyde. (S)-3-Hydroxyisobutyrate + NAD+ <=> (S)-Methylmalonate semialdehyde + NADH + H+ (R05066, EC 1.1.1.31). Catalysed by 3-hydroxyisobutyrate dehydrogenase: P0S91_12945.
* (S)-Methylmalonate semialdehyde => Methylmalonate. (S)-Methylmalonate semialdehyde + NAD+ + H2O <=> Methylmalonate + NADH + H+ (R03869, EC 1.2.1.3). Catalysed by aldehyde dehydrogenase (NAD+): P0S91_11260.
* L-Valine <=> 3-Methyl-2-oxobutanoic acid. L-Valine + 2-Oxoglutarate <=> 3-Methyl-2-oxobutanoic acid + L-Glutamate (R01214, EC 2.6.1.42). Catalysed by branched-chain amino acid aminotransferase: P0S91_12635.
* 2-Methyl-3-oxopropanoate => Propanoyl-CoA. 2-Methyl-3-oxopropanoate + CoA + NAD+ <=> Propanoyl-CoA + CO2 + NADH + H+ (R00922, EC 1.2.1.27). Catalysed by malonate-semialdehyde dehydrogenase (acetylating) / methylmalonate-semialdehyde dehydrogenase: P0S91_02815.
* L-Isoleucine <=> (S)-3-Methyl-2-oxopentanoic acid. L-Isoleucine + 2-Oxoglutarate <=> (S)-3-Methyl-2-oxopentanoic acid + L-Glutamate (R02199, EC 2.6.1.42). Catalysed by branched-chain amino acid aminotransferase: P0S91_12635.

Compounds on the reference map, across all species:
Acetyl-CoA; Thiamin diphosphate; Succinyl-CoA; Propanoyl-CoA; L-Leucine; 3-Methyl-2-oxobutanoic acid; Acetoacetate; L-Valine; 4-Methyl-2-oxopentanoate; Acetoacetyl-CoA; 2-Methyl-3-oxopropanoate; (S)-3-Hydroxy-3-methylglutaryl-CoA; L-Isoleucine; 2-Methylpropanoyl-CoA; (S)-3-Methyl-2-oxopentanoic acid; (S)-Methylmalonyl-CoA; (R)-3-Amino-2-methylpropanoate; (R)-Methylmalonyl-CoA; Methylmalonate; 3-Methylbutanoyl-CoA; 3-Methylcrotonyl-CoA; 3-Methylglutaconyl-CoA; L-3-Aminoisobutanoate; 2-Methylacetoacetyl-CoA; 2-Methylbut-2-enoyl-CoA; 2-Methylprop-2-enoyl-CoA; (2S,3S)-3-Hydroxy-2-methylbutanoyl-CoA; Branched chain fatty acid; 3-Hydroxyisovaleryl-CoA; (S)-3-Hydroxyisobutyryl-CoA; (S)-3-Hydroxyisobutyrate; (S)-Methylmalonate semialdehyde; Enzyme N6-(lipoyl)lysine; Enzyme N6-(dihydrolipoyl)lysine; 3-Methyl-1-hydroxybutyl-ThPP; [Dihydrolipoyllysine-residue (2-methylpropanoyl)transferase] S-(3-methylbutanoyl)dihydrolipoyllysine; 2-Methyl-1-hydroxypropyl-ThPP; [Dihydrolipoyllysine-residue (2-methylpropanoyl)transferase] S-(2-methylpropanoyl)dihydrolipoyllysine; 2-Methyl-1-hydroxybutyl-ThPP; [Dihydrolipoyllysine-residue (2-methylpropanoyl)transferase] S-(2-methylbutanoyl)dihydrolipoyllysine; (S)-2-Methylbutanoyl-CoA; 3-Hydroxyisovalerate

Related pathways:
* Citrate cycle (TCA cycle); Pyrimidine metabolism; Valine, leucine and isoleucine biosynthesis; Propanoate metabolism; Terpenoid backbone biosynthesis
